Oxidative phosphorylation in Intoshia linei

Class: Energy metabolism. Proteins placed by automatic annotation (unreviewed entries).

Member: cytochrome-c oxidase (EC 7.1.1.9). Genes: A3Q56_08281 (A0A177APT1)
  4 Fe(II)-[cytochrome c] + O2 + 8 H(+)(in) = 4 Fe(III)-[cytochrome c] + 2 H2O + 4 H(+)(out) [RHEA:11436]
Other members. Genes: A3Q56_03915 (A0A177B431), A3Q56_02920 (A0A177B4T8)
